A KEGG organism pathway
Organism: Streptomyces cyaneogriseus (Prokaryotes > Bacteria > Actinomycetota > Streptomyces)
Derived from the reference map by orthology, which does not show that the pathway is active here.

Reactions:
  Digalactosylceramide => Galactosylceramide. Digalactosylceramide + H2O <=> Galactosylceramide + D-Galactose (R04019, EC 3.2.1.22). Catalysed by alpha-galactosidase: TU94_29600, TU94_29130.
  Glucosylceramide => N-Acylsphingosine. Glucosylceramide + H2O <=> D-Glucose + N-Acylsphingosine (R01498, EC 3.2.1.45). Catalysed by glucosylceramidase: TU94_03410.
  Lactosylceramide => Glucosylceramide. Lactosylceramide + H2O <=> Glucosylceramide + D-Galactose (R03355, EC 3.2.1.23). Catalysed by beta-galactosidase: TU94_27320, TU94_31420.
  Gangliotriaosylceramide-II3 sulfate => Lactosylceramide sulfate. Gangliotriaosylceramide-II3 sulfate + H2O <=> Lactosylceramide sulfate + N-Acetyl-D-galactosamine (R12963, EC 3.2.1.52). Catalysed by hexosaminidase: TU94_12190, TU94_12825, TU94_20310.
  GM4 => Galactosylceramide. Galactosylceramide + N-Acetylneuraminate <=> GM4 + H2O (R04018, EC 3.2.1.18). Catalysed by sialidase-1: TU94_27930.
  Globoside => alpha-D-Galactosyl-(1->4)-beta-D-galactosyl-(1->4)-beta-D-glucosyl-(1<->1)-ceramide. alpha-D-Galactosyl-(1->4)-beta-D-galactosyl-(1->4)-beta-D-glucosyl-(1<->1)-ceramide + N-Acetyl-D-galactosamine <=> Globoside + H2O (R04184, EC 3.2.1.52). Catalysed by hexosaminidase: TU94_12190, TU94_12825, TU94_20310.
  alpha-D-Galactosyl-(1->4)-beta-D-galactosyl-(1->4)-beta-D-glucosyl-(1<->1)-ceramide => Lactosylceramide. alpha-D-Galactosyl-(1->4)-beta-D-galactosyl-(1->4)-beta-D-glucosyl-(1<->1)-ceramide + H2O <=> D-Galactose + Lactosylceramide (R03618, EC 3.2.1.22). Catalysed by alpha-galactosidase: TU94_29600, TU94_29130.
  N-Acetyl-D-galactosaminyl-(N-acetylneuraminyl)-D-galactosyl-D-glucosylceramide => GM3. N-Acetyl-D-galactosaminyl-(N-acetylneuraminyl)-D-galactosyl-D-glucosylceramide + H2O <=> GM3 + N-Acetyl-D-galactosamine (R04586, EC 3.2.1.52). Catalysed by hexosaminidase: TU94_12190, TU94_12825, TU94_20310.
  GM3 => Lactosylceramide. Lactosylceramide + N-Acetylneuraminate <=> GM3 + H2O (R03491, EC 3.2.1.18). Catalysed by sialidase-1: TU94_27930.
  GA2 => Lactosylceramide. GA2 + H2O <=> Lactosylceramide + N-Acetyl-D-galactosamine (R03492, EC 3.2.1.52). Catalysed by hexosaminidase: TU94_12190, TU94_12825, TU94_20310.
  D-Glucosylsphingosine => Sphingosine. D-Glucosylsphingosine + H2O <=> D-Glucose + Sphingosine (R13178, EC 3.2.1.45). Catalysed by glucosylceramidase: TU94_03410.

The pathway described above: Sphingolipid metabolism - Streptomyces cyaneogriseus
KEGG pathway scw00600
Class: Metabolism > Lipid metabolism
